S-adenosylmethioninamine biosynthesis in Phytophthora fragariae

Class: Amine and polyamine biosynthesis. Proteins placed by automatic annotation (unreviewed entries).

Other members. Genes: PF005_g7241 (A0A6A3YP51)
